Histidine metabolism in Thiomonas intermedia ATCC 15466
Subsystem of EMBL GEMs Thiomonas intermedia ATCC 15466, a genome-scale metabolic model of Thiomonas intermedia ATCC 15466. It holds 10 reactions and 11 genes.
The model file names no subsystems; reactions are grouped by the subsystem or pathway that their identifiers have in BiGG, VMH, KEGG or MetaCyc, so a group may be only a fragment of its pathway.

reaction | equation | compartment | EC | gene rule | PMID
PRPPS: Phosphoribosylpyrophosphate synthetase | ATP + Alpha-D-Ribose 5-phosphate <=> AMP + H+ + 5-Phospho-alpha-D-ribose 1-diphosphate | cytosol | 2.7.6.1 | WP_079416918.1 | -
ATPPRT: ATP phosphoribosyltransferase | ATP + 5-Phospho-alpha-D-ribose 1-diphosphate => Diphosphate + 1-(5-Phosphoribosyl)-ATP | cytosol | 2.4.2.17 | WP_079416200.1 | -
PRATPP: Phosphoribosyl-ATP pyrophosphatase | H2O + 1-(5-Phosphoribosyl)-ATP => H+ + Diphosphate + 1-(5-Phosphoribosyl)-AMP | cytosol | 3.6.1.31 | WP_079416186.1 | -
PRAMPC: Phosphoribosyl-AMP cyclohydrolase | H2O + 1-(5-Phosphoribosyl)-AMP => 1-(5-Phosphoribosyl)-5-[(5-phosphoribosylamino)methylideneamino]imidazole-4-carboxamide | cytosol | 3.5.4.19 | WP_079416186.1 | -
PRMICI: 1-(5-phosphoribosyl)-5-[(5-phosphoribosylamino)methylideneamino)imidazole-4-carboxamide isomerase | 1-(5-Phosphoribosyl)-5-[(5-phosphoribosylamino)methylideneamino]imidazole-4-carboxamide <=> 5-[(5-phospho-1-deoxyribulos-1-ylamino)methylideneamino]-1-(5-phosphoribosyl)imidazole-4-carboxamide | cytosol | 5.3.1.16 | WP_079416190.1 | -
IG3PS: Imidazole-glycerol-3-phosphate synthase | L-Glutamine + 5-[(5-phospho-1-deoxyribulos-1-ylamino)methylideneamino]-1-(5-phosphoribosyl)imidazole-4-carboxamide => 5-Amino-1-(5-Phospho-D-ribosyl)imidazole-4-carboxamide + D-erythro-1-(Imidazol-4-yl)glycerol 3-phosphate + L-Glutamate + H+ | cytosol | 4.1.3.- | WP_079416188.1 and WP_079416192.1 | -
IGPDH: Imidazoleglycerol-phosphate dehydratase | D-erythro-1-(Imidazol-4-yl)glycerol 3-phosphate => H2O + 3-(Imidazol-4-yl)-2-oxopropyl phosphate | cytosol | 4.2.1.19 | WP_079416194.1 | -
HSTPT: Histidinol-phosphate transaminase | L-Glutamate + 3-(Imidazol-4-yl)-2-oxopropyl phosphate => 2-Oxoglutarate + L-Histidinol phosphate | cytosol | 2.6.1.9 | WP_079416196.1 | -
HISTP: Histidinol-phosphatase | H2O + L-Histidinol phosphate => L-Histidinol + Phosphate | cytosol | 3.1.3.15 | WP_079417866.1 or WP_079419229.1 | -
HISTD: Histidinol dehydrogenase | H2O + L-Histidinol + 2 Nicotinamide adenine dinucleotide => 3 H+ + L-Histidine + 2 Nicotinamide adenine dinucleotide - reduced | cytosol | 1.1.1.23 | WP_079416198.1 | -